A KEGG organism pathway
Organism: Scheffersomyces stipitis (Eukaryotes > Fungi > Ascomycetes > Pichiomycetes)
Projected from a reference pathway through KEGG orthologs, so not all of it need apply to this organism.

## Reactions
L-Tyrosine => L-Tyrosyl-tRNA(Tyr). ATP + L-Tyrosine + tRNA(Tyr) <=> AMP + Diphosphate + L-Tyrosyl-tRNA(Tyr) (R02918, EC 6.1.1.1). Catalysed by tyrosyl-tRNA synthetase: MSY1 (PICST_31908), TYS1 (PICST_74631).
L-Alanine => L-Alanyl-tRNA. ATP + L-Alanine + tRNA(Ala) <=> AMP + Diphosphate + L-Alanyl-tRNA (R03038, EC 6.1.1.7). Catalysed by alanyl-tRNA synthetase: ALA1 (PICST_88206).
L-Arginine => L-Arginyl-tRNA(Arg). ATP + L-Arginine + tRNA(Arg) <=> AMP + Diphosphate + L-Arginyl-tRNA(Arg) (R03646, EC 6.1.1.19). Catalysed by arginyl-tRNA synthetase: SYR1 (PICST_38727).
L-Asparagine => L-Asparaginyl-tRNA(Asn). ATP + L-Asparagine + tRNA(Asn) <=> AMP + Diphosphate + L-Asparaginyl-tRNA(Asn) (R03648, EC 6.1.1.22). Catalysed by asparaginyl-tRNA synthetase: SYN3 (PICST_33068), SYN4 (PICST_84563).
L-Asparaginyl-tRNA(Asn) => L-Aspartyl-tRNA(Asn). L-Asparaginyl-tRNA(Asn) + L-Glutamate + Orthophosphate + ADP <=> L-Aspartyl-tRNA(Asn) + L-Glutamine + ATP + H2O (R04212, EC 6.3.5.6). Catalysed by aspartyl-tRNA(Asn)/glutamyl-tRNA(Gln) amidotransferase subunit A: GTA2 (PICST_87495); aspartyl-tRNA(Asn)/glutamyl-tRNA(Gln) amidotransferase subunit B: PET112 (PICST_52015).
L-Cysteine => L-Cysteinyl-tRNA(Cys). ATP + L-Cysteine + tRNA(Cys) <=> AMP + Diphosphate + L-Cysteinyl-tRNA(Cys) (R03650, EC 6.1.1.16). Catalysed by cysteinyl-tRNA synthetase: CYR1 (PICST_81289).
L-Glutamine => Glutaminyl-tRNA. ATP + L-Glutamine + tRNA(Gln) <=> AMP + Diphosphate + Glutaminyl-tRNA (R03652, EC 6.1.1.18). Catalysed by glutaminyl-tRNA synthetase: GLN4 (PICST_72287).
Glutaminyl-tRNA => L-Glutamyl-tRNA(Gln). Glutaminyl-tRNA + L-Glutamate + Orthophosphate + ADP <=> L-Glutamyl-tRNA(Gln) + L-Glutamine + ATP + H2O (R03905, EC 6.3.5.7). Catalysed by aspartyl-tRNA(Asn)/glutamyl-tRNA(Gln) amidotransferase subunit A: GTA2; aspartyl-tRNA(Asn)/glutamyl-tRNA(Gln) amidotransferase subunit B: PET112; glutamyl-tRNA(Gln) amidotransferase subunit F: PICST_59241.
Glycine => Glycyl-tRNA(Gly). ATP + Glycine + tRNA(Gly) <=> AMP + Diphosphate + Glycyl-tRNA(Gly) (R03654, EC 6.1.1.14). Catalysed by glycyl-tRNA synthetase: GRS1 (PICST_64855).
L-Histidine => L-Histidyl-tRNA(His). ATP + L-Histidine + tRNA(His) <=> AMP + Diphosphate + L-Histidyl-tRNA(His) (R03655, EC 6.1.1.21). Catalysed by histidyl-tRNA synthetase: HTS1 (PICST_70094).
L-Isoleucine => L-Isoleucyl-tRNA(Ile). ATP + L-Isoleucine + tRNA(Ile) <=> AMP + Diphosphate + L-Isoleucyl-tRNA(Ile) (R03656, EC 6.1.1.5). Catalysed by isoleucyl-tRNA synthetase: ISM1 (PICST_63933), ILS1 (PICST_83229).
L-Leucine => L-Leucyl-tRNA. ATP + L-Leucine + tRNA(Leu) <=> AMP + Diphosphate + L-Leucyl-tRNA (R03657, EC 6.1.1.4). Catalysed by leucyl-tRNA synthetase: NAM2 (PICST_56543), CDC60 (PICST_77997).
L-Lysine => L-Lysyl-tRNA. ATP + L-Lysine + tRNA(Lys) <=> AMP + Diphosphate + L-Lysyl-tRNA (R03658, EC 6.1.1.6). Catalysed by lysyl-tRNA synthetase, class II: MSK1 (PICST_42797), KRS1 (PICST_74513).
L-Methionine => L-Methionyl-tRNA. ATP + L-Methionine + tRNA(Met) <=> AMP + Diphosphate + L-Methionyl-tRNA (R03659, EC 6.1.1.10). Catalysed by methionyl-tRNA synthetase: MES1 (PICST_76328), MSM1 (PICST_81660).
L-Methionyl-tRNA + 10-Formyltetrahydrofolate <=> Tetrahydrofolate + N-Formylmethionyl-tRNA (R03940, EC 2.1.2.9). Catalysed by methionyl-tRNA formyltransferase: FMT1 (PICST_52982).
L-Phenylalanine => L-Phenylalanyl-tRNA(Phe). ATP + L-Phenylalanine + tRNA(Phe) <=> AMP + Diphosphate + L-Phenylalanyl-tRNA(Phe) (R03660, EC 6.1.1.20). Catalysed by phenylalanyl-tRNA synthetase alpha chain: MSF1 (PICST_55301), FRS2 (PICST_71487); phenylalanyl-tRNA synthetase beta chain: SYF2 (PICST_72398).
L-Proline => L-Prolyl-tRNA(Pro). ATP + L-Proline + tRNA(Pro) <=> AMP + Diphosphate + L-Prolyl-tRNA(Pro) (R03661, EC 6.1.1.15). Catalysed by prolyl-tRNA synthetase: PRS3 (PICST_50946), YHI0 (PICST_84407).
L-Serine => L-Seryl-tRNA(Ser). ATP + L-Serine + tRNA(Ser) <=> AMP + Diphosphate + L-Seryl-tRNA(Ser) (R03662, EC 6.1.1.11). Catalysed by seryl-tRNA synthetase: DIA4 (PICST_60912), SES1 (PICST_77516).
L-Threonine => L-Threonyl-tRNA(Thr). ATP + L-Threonine + tRNA(Thr) <=> AMP + Diphosphate + L-Threonyl-tRNA(Thr) (R03663, EC 6.1.1.3). Catalysed by threonyl-tRNA synthetase: MST1 (PICST_47981), THS1 (PICST_78070).
L-Tryptophan => L-Tryptophanyl-tRNA(Trp). ATP + L-Tryptophan + tRNA(Trp) <=> AMP + Diphosphate + L-Tryptophanyl-tRNA(Trp) (R03664, EC 6.1.1.2). Catalysed by tryptophanyl-tRNA synthetase: MSW1 (PICST_46284), SYWC (PICST_53719).
L-Valine => L-Valyl-tRNA(Val). ATP + L-Valine + tRNA(Val) <=> AMP + Diphosphate + L-Valyl-tRNA(Val) (R03665, EC 6.1.1.9). Catalysed by valyl-tRNA synthetase: VAS1 (PICST_72245).
L-Aspartate => L-Aspartyl-tRNA(Asp). tRNA(Asp) + L-Aspartate + ATP <=> L-Aspartyl-tRNA(Asp) + Diphosphate + AMP (R05577, EC 6.1.1.12). Catalysed by aspartyl-tRNA synthetase: MSD1 (PICST_61618); aspartyl-tRNA synthetase: DPS1 (PICST_77216).
L-Glutamate => L-Glutamyl-tRNA(Glu). tRNA(Glu) + L-Glutamate + ATP <=> L-Glutamyl-tRNA(Glu) + Diphosphate + AMP (R05578, EC 6.1.1.17). Catalysed by glutamyl-tRNA synthetase: MSE1 (PICST_57984), SYE1 (PICST_89978).
L-Serine => L-Seryl-tRNA(Sec). ATP + L-Serine + tRNA(Sec) <=> AMP + Diphosphate + L-Seryl-tRNA(Sec) (R08218, EC 6.1.1.11). Catalysed by seryl-tRNA synthetase: DIA4, SES1.

This pathway is Aminoacyl-tRNA biosynthesis - Scheffersomyces stipitis.
KEGG pathway pic00970
Class: Genetic Information Processing > Translation
